Pathway: Lipoic acid metabolism - Lederbergia lenta
KEGG pathway blen00785
Organism: Lederbergia lenta (Prokaryotes > Bacteria > Bacilli > Lederbergia)
Derived from the reference map by orthology, which does not show that the pathway is active here.
Class: Metabolism > Metabolism of cofactors and vitamins

Pyruvate oxidation, pyruvate => acetyl-CoA (module M00307, complete in this genome):
(1) Pyruvate + Thiamin diphosphate => 2-(alpha-Hydroxyethyl)thiamine diphosphate. Pyruvate + Thiamin diphosphate <=> 2-(alpha-Hydroxyethyl)thiamine diphosphate + CO2 (R00014, EC 1.2.4.1). Catalysed by pyruvate dehydrogenase E1 component subunit alpha: pdhA (NCTC4824_02814); pyruvate dehydrogenase E1 component subunit beta: pdhB (NCTC4824_02813).
(2) 2-(alpha-Hydroxyethyl)thiamine diphosphate + Enzyme N6-(lipoyl)lysine <=> [Dihydrolipoyllysine-residue acetyltransferase] S-acetyldihydrolipoyllysine + Thiamin diphosphate (R03270, EC 1.2.4.1). Catalysed by pyruvate dehydrogenase E1 component subunit alpha: pdhA; pyruvate dehydrogenase E1 component subunit beta: pdhB.
(3) [Dihydrolipoyllysine-residue acetyltransferase] S-acetyldihydrolipoyllysine => Acetyl-CoA + Enzyme N6-(dihydrolipoyl)lysine. Acetyl-CoA + Enzyme N6-(dihydrolipoyl)lysine <=> CoA + [Dihydrolipoyllysine-residue acetyltransferase] S-acetyldihydrolipoyllysine (R02569, EC 2.3.1.12). Catalysed by pyruvate dehydrogenase E2 component (dihydrolipoyllysine-residue acetyltransferase): pdhC_2 (NCTC4824_02812).
Alternative to steps 1-3: Pyruvate => Acetyl-CoA. Pyruvate + CoA + NAD+ <=> Acetyl-CoA + CO2 + NADH + H+ (R00209, EC 1.2.1.104). Catalysed by pyruvate dehydrogenase E1 component subunit alpha: pdhA; pyruvate dehydrogenase E1 component subunit beta: pdhB; dihydrolipoyl dehydrogenase: bfmBC (NCTC4824_01776), pdhD (NCTC4824_02811); pyruvate dehydrogenase E2 component (dihydrolipoyllysine-residue acetyltransferase): pdhC_2.
(4) Enzyme N6-(dihydrolipoyl)lysine <=> Enzyme N6-(lipoyl)lysine. Enzyme N6-(dihydrolipoyl)lysine + NAD+ <=> Enzyme N6-(lipoyl)lysine + NADH + H+ (R07618, EC 1.8.1.4). Catalysed by dihydrolipoyl dehydrogenase: bfmBC, pdhD.

Lipoic acid biosynthesis, animals and bacteria, octanoyl-ACP => dihydrolipoyl-H => dihydrolipoyl-E2 (module M00883, complete in this genome):
(1) Octanoyl-[acp] => [Glycine cleavage system H]-N6-octanoyl-L-lysine. Octanoyl-[acp] + Glycine cleavage system H <=> [Glycine cleavage system H]-N6-octanoyl-L-lysine + Acyl-carrier protein (R12428, EC 2.3.1.181). Catalysed by lipoyl(octanoyl) transferase: lipM (NCTC4824_00345).
(2) [Glycine cleavage system H]-N6-octanoyl-L-lysine => Dihydrolipoylprotein. [Glycine cleavage system H]-N6-octanoyl-L-lysine + [Fe-S] cluster scaffold protein carrying a [4Fe-4S]2+ cluster + 2 S-Adenosyl-L-methionine + 2 Reduced [2Fe-2S] ferredoxin + 8 H+ <=> Dihydrolipoylprotein + [Fe-S] cluster scaffold protein + 2 Hydrogen sulfide + 4 Fe2+ + 2 L-Methionine + 2 5'-Deoxyadenosine + 2 Oxidized [2Fe-2S] ferredoxin (R12424, EC 2.8.1.8). Catalysed by lipoyl synthase: lipA (NCTC4824_00344).
(3) Dihydrolipoylprotein => Enzyme N6-(dihydrolipoyl)lysine. Dihydrolipoylprotein + Lipoyl-carrier protein E2 <=> Glycine cleavage system H + Enzyme N6-(dihydrolipoyl)lysine (R12432, EC 2.3.1.204). Catalysed by lipoyl-[GcvH]:protein N-lipoyltransferase: lplA_2 (NCTC4824_03923).

Further reactions:
[Lipoyl-carrier protein E2]-N6-octanoyl-L-lysine => Enzyme N6-(dihydrolipoyl)lysine. [Lipoyl-carrier protein E2]-N6-octanoyl-L-lysine + [Fe-S] cluster scaffold protein carrying a [4Fe-4S]2+ cluster + 2 S-Adenosyl-L-methionine + 2 Reduced [2Fe-2S] ferredoxin + 8 H+ <=> Enzyme N6-(dihydrolipoyl)lysine + [Fe-S] cluster scaffold protein + 2 Hydrogen sulfide + 4 Fe2+ + 2 L-Methionine + 2 5'-Deoxyadenosine + 2 Oxidized [2Fe-2S] ferredoxin (R12423, EC 2.8.1.8). Catalysed by lipoyl synthase: lipA.
Dihydrolipoylprotein <=> Lipoylprotein. Dihydrolipoylprotein + NAD+ <=> Lipoylprotein + NADH + H+ (R03815, EC 1.8.1.4). Catalysed by dihydrolipoyl dehydrogenase: bfmBC, pdhD.
Links Enzyme N6-(dihydrolipoyl)lysine + 2-Methylpropanoyl-CoA and [Dihydrolipoyllysine-residue (2-methylpropanoyl)transferase] S-(2-methylpropanoyl)dihydrolipoyllysine. 2-Methylpropanoyl-CoA + Enzyme N6-(dihydrolipoyl)lysine <=> CoA + [Dihydrolipoyllysine-residue (2-methylpropanoyl)transferase] S-(2-methylpropanoyl)dihydrolipoyllysine (R02662, EC 2.3.1.168). Catalysed by 2-oxoisovalerate dehydrogenase E2 component (dihydrolipoyl transacylase): pdhC_1 (NCTC4824_01779).
Links Enzyme N6-(dihydrolipoyl)lysine + (S)-2-Methylbutanoyl-CoA and [Dihydrolipoyllysine-residue (2-methylpropanoyl)transferase] S-(2-methylbutanoyl)dihydrolipoyllysine. (S)-2-Methylbutanoyl-CoA + Enzyme N6-(dihydrolipoyl)lysine <=> CoA + [Dihydrolipoyllysine-residue (2-methylpropanoyl)transferase] S-(2-methylbutanoyl)dihydrolipoyllysine (R03174, EC 2.3.1.168). Catalysed by 2-oxoisovalerate dehydrogenase E2 component (dihydrolipoyl transacylase): pdhC_1.
Links Enzyme N6-(dihydrolipoyl)lysine + 3-Methylbutanoyl-CoA and [Dihydrolipoyllysine-residue (2-methylpropanoyl)transferase] S-(3-methylbutanoyl)dihydrolipoyllysine. 3-Methylbutanoyl-CoA + Enzyme N6-(dihydrolipoyl)lysine <=> CoA + [Dihydrolipoyllysine-residue (2-methylpropanoyl)transferase] S-(3-methylbutanoyl)dihydrolipoyllysine (R04097, EC 2.3.1.168). Catalysed by 2-oxoisovalerate dehydrogenase E2 component (dihydrolipoyl transacylase): pdhC_1.
2-Oxoglutarate + Thiamin diphosphate => 3-Carboxy-1-hydroxypropyl-ThPP. 2-Oxoglutarate + Thiamin diphosphate <=> 3-Carboxy-1-hydroxypropyl-ThPP + CO2 (R00621, EC 1.2.4.2). Catalysed by 2-oxoglutarate dehydrogenase E1 component: odhA (NCTC4824_02105).
3-Carboxy-1-hydroxypropyl-ThPP + Enzyme N6-(lipoyl)lysine <=> [Dihydrolipoyllysine-residue succinyltransferase] S-succinyldihydrolipoyllysine + Thiamin diphosphate (R03316, EC 1.2.4.2). Catalysed by 2-oxoglutarate dehydrogenase E1 component: odhA.
Links Thiamin diphosphate + 3-Methyl-2-oxobutanoic acid and 2-Methyl-1-hydroxypropyl-ThPP. 3-Methyl-2-oxobutanoic acid + Thiamin diphosphate <=> 2-Methyl-1-hydroxypropyl-ThPP + CO2 (R07599, EC 1.2.4.4). Catalysed by 2-oxoisovalerate dehydrogenase E1 component subunit alpha: bfmbAa (NCTC4824_01777); 2-oxoisovalerate dehydrogenase E1 component subunit beta: bfmBAB (NCTC4824_01778).
Links 2-Methyl-1-hydroxypropyl-ThPP + Enzyme N6-(lipoyl)lysine and Thiamin diphosphate + [Dihydrolipoyllysine-residue (2-methylpropanoyl)transferase] S-(2-methylpropanoyl)dihydrolipoyllysine. 2-Methyl-1-hydroxypropyl-ThPP + Enzyme N6-(lipoyl)lysine <=> [Dihydrolipoyllysine-residue (2-methylpropanoyl)transferase] S-(2-methylpropanoyl)dihydrolipoyllysine + Thiamin diphosphate (R07600, EC 1.2.4.4). Catalysed by 2-oxoisovalerate dehydrogenase E1 component subunit alpha: bfmbAa; 2-oxoisovalerate dehydrogenase E1 component subunit beta: bfmBAB.
Links Thiamin diphosphate + 4-Methyl-2-oxopentanoate and 3-Methyl-1-hydroxybutyl-ThPP. 4-Methyl-2-oxopentanoate + Thiamin diphosphate <=> 3-Methyl-1-hydroxybutyl-ThPP + CO2 (R07601, EC 1.2.4.4). Catalysed by 2-oxoisovalerate dehydrogenase E1 component subunit alpha: bfmbAa; 2-oxoisovalerate dehydrogenase E1 component subunit beta: bfmBAB.
Links 3-Methyl-1-hydroxybutyl-ThPP + Enzyme N6-(lipoyl)lysine and Thiamin diphosphate + [Dihydrolipoyllysine-residue (2-methylpropanoyl)transferase] S-(3-methylbutanoyl)dihydrolipoyllysine. 3-Methyl-1-hydroxybutyl-ThPP + Enzyme N6-(lipoyl)lysine <=> [Dihydrolipoyllysine-residue (2-methylpropanoyl)transferase] S-(3-methylbutanoyl)dihydrolipoyllysine + Thiamin diphosphate (R07602, EC 1.2.4.4). Catalysed by 2-oxoisovalerate dehydrogenase E1 component subunit alpha: bfmbAa; 2-oxoisovalerate dehydrogenase E1 component subunit beta: bfmBAB.
Links Thiamin diphosphate + (S)-3-Methyl-2-oxopentanoic acid and 2-Methyl-1-hydroxybutyl-ThPP. (S)-3-Methyl-2-oxopentanoic acid + Thiamin diphosphate <=> 2-Methyl-1-hydroxybutyl-ThPP + CO2 (R07603, EC 1.2.4.4). Catalysed by 2-oxoisovalerate dehydrogenase E1 component subunit alpha: bfmbAa; 2-oxoisovalerate dehydrogenase E1 component subunit beta: bfmBAB.
Links 2-Methyl-1-hydroxybutyl-ThPP + Enzyme N6-(lipoyl)lysine and Thiamin diphosphate + [Dihydrolipoyllysine-residue (2-methylpropanoyl)transferase] S-(2-methylbutanoyl)dihydrolipoyllysine. 2-Methyl-1-hydroxybutyl-ThPP + Enzyme N6-(lipoyl)lysine <=> [Dihydrolipoyllysine-residue (2-methylpropanoyl)transferase] S-(2-methylbutanoyl)dihydrolipoyllysine + Thiamin diphosphate (R07604, EC 1.2.4.4). Catalysed by 2-oxoisovalerate dehydrogenase E1 component subunit alpha: bfmbAa; 2-oxoisovalerate dehydrogenase E1 component subunit beta: bfmBAB.
[Dihydrolipoyllysine-residue succinyltransferase] S-glutaryldihydrolipoyllysine => Enzyme N6-(dihydrolipoyl)lysine + Glutaryl-CoA. Glutaryl-CoA + Enzyme N6-(dihydrolipoyl)lysine <=> CoA + [Dihydrolipoyllysine-residue succinyltransferase] S-glutaryldihydrolipoyllysine (R02571, EC 2.3.1.61). Catalysed by 2-oxoglutarate dehydrogenase E2 component (dihydrolipoamide succinyltransferase): odhB (NCTC4824_02106).
[Dihydrolipoyllysine-residue succinyltransferase] S-succinyldihydrolipoyllysine => Succinyl-CoA + Enzyme N6-(dihydrolipoyl)lysine. Succinyl-CoA + Enzyme N6-(dihydrolipoyl)lysine <=> CoA + [Dihydrolipoyllysine-residue succinyltransferase] S-succinyldihydrolipoyllysine (R02570, EC 2.3.1.61). Catalysed by 2-oxoglutarate dehydrogenase E2 component (dihydrolipoamide succinyltransferase): odhB.
(R)-Lipoate => Lipoyl-AMP. ATP + (R)-Lipoate <=> Diphosphate + Lipoyl-AMP (R07770, EC 6.3.1.20). Catalysed by lipoate---protein ligase: lplJ (NCTC4824_03014).
Octanoic acid => [Lipoyl-carrier protein E2]-N6-octanoyl-L-lysine. ATP + Octanoic acid + Lipoyl-carrier protein E2 <=> [Lipoyl-carrier protein E2]-N6-octanoyl-L-lysine + AMP + Diphosphate (R12429, EC 6.3.1.20). Catalysed by lipoate---protein ligase: lplJ.
(R)-Lipoate => Lipoylprotein. ATP + (R)-Lipoate + Glycine cleavage system H <=> Lipoylprotein + AMP + Diphosphate (R12433, EC 6.3.1.20). Catalysed by lipoate---protein ligase: lplJ.
Dihydrolipoate => Dihydrolipoyl-AMP. ATP + Dihydrolipoate <=> Dihydrolipoyl-AMP + Diphosphate (R12434). Catalysed by lipoate---protein ligase: lplJ.
(R)-Lipoate => Enzyme N6-(lipoyl)lysine. ATP + (R)-Lipoate + Lipoyl-carrier protein E2 <=> Enzyme N6-(lipoyl)lysine + AMP + Diphosphate (R12449, EC 6.3.1.20). Catalysed by lipoate---protein ligase: lplJ.

Other genes on the map:
gcvH (NCTC4824_03327): glycine cleavage system protein H [K02437]

Modules complete in this genome:
Pyruvate oxidation, pyruvate => acetyl-CoA (M00307)
Lipoic acid biosynthesis, animals and bacteria, octanoyl-ACP => dihydrolipoyl-H => dihydrolipoyl-E2 (M00883)
